A KEGG organism pathway
Organism: Delphinus delphis (saddleback dolphin) (Eukaryotes > Animals > Mammals > Artiodactyla)
The steps and any description are KEGG's general ones. This genome's genes are matched to them by orthology.

Interactions and regulation (reference wiring, genes placed by orthology)
PTEN has lost its interaction with Phosphatidylinositol-3,4,5-trisphosphate.
EGF activates EGFR.
EGFR activates PIK3CA group (PIK3CA, PIK3CB, PIK3CD, PIK3R3, PIK3R2, PIK3R1) and GRB2.
GRB2 activates SOS2/SOS1/132422317 [SOS].
SOS2/SOS1/132422317 [SOS] activates HRAS group (HRAS, KRAS, NRAS, 132422776 [HRAS]).
HRAS group activates BRAF/RAF1/ARAF.
BRAF/RAF1/ARAF activates MAP2K1/MAP2K2 by phosphorylation.
MAP2K1/MAP2K2 activates MAPK1/MAPK3 by phosphorylation.
MAPK1/MAPK3 activates ELK1 by phosphorylation.
PIK3CA group is linked to PDPK1 and ILK via Phosphatidylinositol-3,4,5-trisphosphate.
ILK activates AKT3/AKT2/AKT1 by phosphorylation.
AKT3/AKT2/AKT1 inhibits CASP9, BAD and FOXO3 by phosphorylation.
PDPK1 activates AKT3/AKT2/AKT1 by phosphorylation.
KRAS activates BRAF/RAF1/ARAF.
The complex of AXIN1/AXIN2 + GSK3B + APC2/APC has lost its interaction with CTNNB1.
CTNNB1 activates TCF7/TCF7L2/LEF1.
TCF7/TCF7L2/LEF1 induces expression of MYC and CCND1.
TP53 has lost its interaction with CDKN1A, GADD45B/GADD45G/GADD45A, BAX, BAK1, DDB2 and POLK.

Genes
PIK3CA (132424916): (RefSeq) phosphatidylinositol 4,5-bisphosphate 3-kinase catalytic subunit alpha isoform [K00922; EC 2.7.1.153]
PIK3CB (132425021): (RefSeq) phosphatidylinositol 4,5-bisphosphate 3-kinase catalytic subunit beta isoform [K00922; EC 2.7.1.153]
PIK3CD (132426919): (RefSeq) phosphatidylinositol 4,5-bisphosphate 3-kinase catalytic subunit delta isoform [K00922; EC 2.7.1.153]
PTEN (132439179): (RefSeq) phosphatidylinositol 3,4,5-trisphosphate 3-phosphatase and dual-specificity protein phosphatase PTEN [K01110; EC 3.1.3.16, 3.1.3.48, 3.1.3.67]
APC2 (132422560): (RefSeq) adenomatous polyposis coli protein 2 isoform X1 [K02085]
APC (132423367): (RefSeq) adenomatous polyposis coli protein isoform X1 [K02085]
CTNNB1 (132432205): catenin beta 1 [K02105]
AXIN1 (132437851): axin 1 [K02157]
BAD (132430030): Bcl-2-antagonist of cell death [K02158]
BAX (132416829): apoptosis regulator BAX [K02159]
TCF7 (132423285): transcription factor 7 [K02620]
PIK3R3 (132420358): phosphoinositide-3-kinase regulatory subunit alpha/beta/delta [K02649]
PIK3R2 (132422912): phosphoinositide-3-kinase regulatory subunit alpha/beta/delta [K02649]
PIK3R1 (132423528): phosphoinositide-3-kinase regulatory subunit alpha/beta/delta [K02649]
132422776: GTPase HRas [K02833]
HRAS (132430204): GTPase HRas [K02833]
GSK3B (132424716): (RefSeq) glycogen synthase kinase-3 beta isoform X1 [K03083; EC 2.7.11.26]
SOS2 (132420292): son of sevenless [K03099]
132422317: son of sevenless [K03099]
SOS1 (132434967): son of sevenless [K03099]
POLK (132423491): (RefSeq) DNA polymerase kappa [K03511; EC 2.7.7.7]
EGF (132426110): epidermal growth factor [K04357]
EGFR (132430855): (RefSeq) epidermal growth factor receptor isoform X1 [K04361; EC 2.7.10.1]
GRB2 (132414414): growth factor receptor-bound protein 2 [K04364]
BRAF (132431249): (RefSeq) serine/threonine-protein kinase B-raf isoform X1 [K04365; EC 2.7.11.1]
RAF1 (132432526): (RefSeq) RAF proto-oncogene serine/threonine-protein kinase [K04366; EC 2.7.11.1]
MAP2K1 (132420885): (RefSeq) dual specificity mitogen-activated protein kinase kinase 1 [K04368; EC 2.7.12.2]
MAP2K2 (132422634): (RefSeq) dual specificity mitogen-activated protein kinase kinase 2 [K04369; EC 2.7.12.2]
MAPK1 (132436061): (RefSeq) mitogen-activated protein kinase 1 isoform X1 [K04371; EC 2.7.11.24]
MAPK3 (132438124): (RefSeq) mitogen-activated protein kinase 3 [K04371; EC 2.7.11.24]
ELK1 (132418027): ETS domain-containing protein Elk-1 [K04375]
MYC (132413270): Myc proto-oncogene protein [K04377]
AXIN2 (132414108): (RefSeq) axin-2 [K04385]
CASP9 (132427374): (RefSeq) caspase-9 isoform X1 [K04399; EC 3.4.22.62]
GADD45B (132422569): (RefSeq) growth arrest and DNA damage-inducible protein GADD45 beta isoform X1 [K04402]
GADD45G (132426752): (RefSeq) growth arrest and DNA damage-inducible protein GADD45 gamma [K04402]
GADD45A (132432856): (RefSeq) growth arrest and DNA damage-inducible protein GADD45 alpha [K04402]
TP53 (132415287): (RefSeq) cellular tumor antigen p53 [K04451]
AKT3 (132414392): (RefSeq) RAC-gamma serine/threonine-protein kinase isoform X1 [K04456; EC 2.7.11.1]
AKT2 (132416502): (RefSeq) RAC-beta serine/threonine-protein kinase [K04456; EC 2.7.11.1]
AKT1 (132419946): (RefSeq) RAC-alpha serine/threonine-protein kinase isoform X1 [K04456; EC 2.7.11.1]
TCF7L2 (132439596): transcription factor 7-like 2 [K04491]
LEF1 (132425554): lymphoid enhancer-binding factor 1 [K04492]
CCND1 (132430150): G1/S-specific cyclin-D1 [K04503]
ERBB2 (132414458): (RefSeq) receptor tyrosine-protein kinase erbB-2 [K05083; EC 2.7.10.1]
CDH1 (132416573): (RefSeq) cadherin-1 [K05689]
CTNNA1 (132423248): catenin alpha [K05691]
CTNNA2 (132435288): catenin alpha [K05691]
CTNNA3 (132439993): catenin alpha [K05691]
ILK (132429740): (RefSeq) integrin-linked protein kinase [K06272; EC 2.7.11.1]
PDPK1 (132437932): (RefSeq) 3-phosphoinositide-dependent protein kinase 1 isoform X1 [K06276; EC 2.7.11.1]
CDKN1A (132432044): cyclin-dependent kinase inhibitor 1A [K06625]
KRAS (132433553): GTPase KRas [K07827]
NRAS (132435506): GTPase NRas [K07828]
MLH1 (132432146): DNA mismatch repair protein MLH1 [K08734]
ARAF (132418538): (RefSeq) serine/threonine-protein kinase A-Raf isoform X1 [K08845; EC 2.7.11.1]
FOXO3 (132437010): forkhead box protein O3 [K09408]
DDB2 (132429917): DNA damage-binding protein 2 [K10140]
BAK1 (132432086): Bcl-2 homologous antagonist/killer [K14021]

Name of this pathway: Endometrial cancer - Delphinus delphis (saddleback dolphin)
KEGG pathway ddp05213
Class: Human Diseases > Cancer: specific types
